Type IX secretion/gliding motility system in Chloroherpeton thalassium ATCC 35110

Genome GCF_000020525.1 (Chlorobiota); 7 of 17 orthologous groups present.

- PorQ, Type IX secretion system outer membrane component PorQ (COG6068): CTHA_RS00155 (WP_012498586.1, 314 aa)
- PorU, Type IX secretion system sortase component PorU (COG6070): CTHA_RS11295 (WP_012500697.1, 1431 aa)
- PorV, Type IX secretion system outer membrane component PorV/LptO (COG6071): CTHA_RS04085 (WP_041468255.1, 286 aa), CTHA_RS11305 (WP_012500699.1, 364 aa)
- PorX, Response regulator PorX of type IX secretion system, combines REC and PglZ domains (COG6076): CTHA_RS07045 (WP_012499895.1, 517 aa)
- SprA, Type IX secretion system outer membrane translocon component Sov/SprA (COG6073): CTHA_RS07355 (WP_083766253.1, 2504 aa)
- CTD-A, Type IX system secreted protein, contains C-terminal sorting domain type A (COG6083): CTHA_RS01200 (WP_012498785.1, 928 aa), CTHA_RS01205 (WP_012498786.1, 685 aa), CTHA_RS01230 (WP_012498791.1, 761 aa), CTHA_RS02555 (WP_012499053.1, 692 aa), CTHA_RS04410 (WP_169304708.1, 602 aa), CTHA_RS07430 (WP_012499969.1, 766 aa), CTHA_RS08025 (WP_041468434.1, 486 aa), CTHA_RS08045 (WP_012500082.1, 686 aa), CTHA_RS08055 (WP_012500083.1, 810 aa), CTHA_RS08295 (WP_211204013.1, 1561 aa), CTHA_RS09030 (WP_012500265.1, 1478 aa), CTHA_RS09180 (WP_012500292.1, 83 aa), CTHA_RS09765 (WP_012500406.1, 1692 aa), CTHA_RS10130 (WP_211204022.1, 855 aa), CTHA_RS10370 (WP_012500518.1, 247 aa), CTHA_RS10425 (WP_012500528.1, 692 aa), CTHA_RS10465 (WP_169304753.1, 941 aa), CTHA_RS10870 (WP_012500611.1, 3944 aa), CTHA_RS11300 (WP_169304759.1, 1012 aa), CTHA_RS12350 (WP_012500906.1, 863 aa), CTHA_RS13890 (WP_169304788.1, 386 aa), CTHA_RS14245 (WP_169304681.1, 830 aa), CTHA_RS14250 (WP_012498656.1, 379 aa), CTHA_RS14305 (WP_012498897.1, 1460 aa), CTHA_RS14700 (WP_083766264.1, 742 aa), CTHA_RS14720 (WP_169304756.1, 981 aa), CTHA_RS14725 (WP_012500610.1, 625 aa), CTHA_RS14845 (WP_012501115.1, 1628 aa)
- CTD-B, Type IX system secreted protein, contains C-terminal sorting domain type B (COG6085): CTHA_RS11755 (WP_169304766.1, 593 aa)
Not found in this genome: PorK (COG6063), PorL (COG6064), PorM (COG6065), PorN (COG6066), PorP (COG6067), PorT (COG6069), PorW (COG6072), Plug (COG6074), SprB (COG6075), CTD-C (COG6086)
